PpGpp biosynthesis in Acidihalobacter ferrooxydans

Class: Purine metabolism. Proteins placed by automatic annotation (unreviewed entries).

Sub-pathway: ppGpp from GDP
Step 1 of 1: guanosine-3',5'-bis(diphosphate) 3'-diphosphatase (EC 3.1.7.2). Genes: BW247_00320 (A0A1P8UKT9)
  guanosine 3',5'-bis(diphosphate) + H2O = GDP + diphosphate + H(+) [RHEA:14253]
